One carbon pool by folate - Mycolicibacterium smegmatis MC2 155
KEGG pathway msm00670
Organism: Mycolicibacterium smegmatis MC2 155 (Prokaryotes > Bacteria > Actinomycetota > Mycolicibacterium)
The steps and any description are KEGG's general ones. This genome's genes are matched to them by orthology.
Class: Metabolism > Metabolism of cofactors and vitamins

## Reactions
* Tetrahydrofolate <=> 5,10-Methylenetetrahydrofolate. 5,10-Methylenetetrahydrofolate + Glycine + H2O <=> Tetrahydrofolate + L-Serine (R00945, EC 2.1.2.1). Catalysed by glycine hydroxymethyltransferase: glyA (MSMEG_5249).
* L-Methionine => S-Adenosyl-L-methionine. Orthophosphate + Diphosphate + S-Adenosyl-L-methionine <=> ATP + L-Methionine + H2O (R00177, EC 2.5.1.6). Catalysed by S-adenosylmethionine synthetase: metK (MSMEG_3055).
* 5-Methyltetrahydrofolate <=> Tetrahydrofolate. 5-Methyltetrahydrofolate + L-Homocysteine <=> Tetrahydrofolate + L-Methionine (R00946, EC 2.1.1.13). Catalysed by 5-methyltetrahydrofolate--homocysteine methyltransferase: metH (MSMEG_4185).
* Tetrahydrofolate <=> 5,10-Methylenetetrahydrofolate. [Protein]-S8-aminomethyldihydrolipoyllysine + Tetrahydrofolate <=> Dihydrolipoylprotein + 5,10-Methylenetetrahydrofolate + Ammonia (R04125, EC 2.1.2.10). Catalysed by glycine cleavage system T protein (aminomethyltransferase): gcvT (MSMEG_4278).
* 5,10-Methylenetetrahydrofolate <=> Dihydrofolate. dUMP + 5,10-Methylenetetrahydrofolate <=> Dihydrofolate + dTMP (R02101, EC 2.1.1.45). Catalysed by thymidylate synthase: thyA (MSMEG_2670).
* Dihydrofolate <=> Tetrahydrofolate. Tetrahydrofolate + NAD+ <=> Dihydrofolate + NADH + H+ (R00936, EC 1.5.1.3). Catalysed by dihydrofolate reductase: folA (MSMEG_2671).
* Dihydrofolate <=> Tetrahydrofolate. Tetrahydrofolate + NADP+ <=> Dihydrofolate + NADPH + H+ (R00939, EC 1.5.1.3). Catalysed by dihydrofolate reductase: folA.
* 5,10-Methylenetetrahydrofolate <=> Tetrahydrofolate. 5,10-Methylenetetrahydrofolate + dUMP + NADPH + H+ <=> Tetrahydrofolate + dTMP + NADP+ (R06613, EC 2.1.1.148). Catalysed by thymidylate synthase (FAD): thyX (MSMEG_2683).
* 5,10-Methenyltetrahydrofolate => Folinic acid. Folinic acid <=> 5,10-Methenyltetrahydrofolate + H2O (R02300, EC 2.1.2.10). Catalysed by glycine cleavage system T protein (aminomethyltransferase): gcvT.
* 5,10-Methenyltetrahydrofolate => Tetrahydrofolate. 5'-Phosphoribosylglycinamide + 5,10-Methenyltetrahydrofolate + H2O <=> 5'-Phosphoribosyl-N-formylglycinamide + Tetrahydrofolate (R04326, EC 2.1.2.2). Catalysed by phosphoribosylglycinamide formyltransferase 1: purN (MSMEG_5516).
* 10-Formyltetrahydrofolate => Tetrahydrofolate. 10-Formyltetrahydrofolate + H2O <=> Formate + Tetrahydrofolate (R00944, EC 3.5.1.10). Catalysed by formyltetrahydrofolate deformylase: purU (MSMEG_2200).
* 10-Formyltetrahydrofolate <=> Tetrahydrofolate. 10-Formyltetrahydrofolate + 5'-Phosphoribosylglycinamide <=> Tetrahydrofolate + 5'-Phosphoribosyl-N-formylglycinamide (R04325, EC 2.1.2.2). Catalysed by phosphoribosylglycinamide formyltransferase 1: purN.
* 10-Formyltetrahydrofolate <=> Tetrahydrofolate. 10-Formyltetrahydrofolate + 1-(5'-Phosphoribosyl)-5-amino-4-imidazolecarboxamide <=> Tetrahydrofolate + 1-(5'-Phosphoribosyl)-5-formamido-4-imidazolecarboxamide (R04560, EC 2.1.2.3). Catalysed by phosphoribosylaminoimidazolecarboxamide formyltransferase / IMP cyclohydrolase: purH (MSMEG_5515).
* Folate => Tetrahydrofolate. Tetrahydrofolate + 2 NAD+ <=> Folate + 2 NADH + 2 H+ (R00937, EC 1.5.1.3). Catalysed by dihydrofolate reductase: folA.
* Folate => Tetrahydrofolate. Tetrahydrofolate + 2 NADP+ <=> Folate + 2 NADPH + 2 H+ (R00940, EC 1.5.1.3). Catalysed by dihydrofolate reductase: folA.
* Folate <=> Dihydrofolate. Dihydrofolate + NAD+ <=> Folate + NADH + H+ (R02235, EC 1.5.1.3). Catalysed by dihydrofolate reductase: folA.
* Folate <=> Dihydrofolate. Dihydrofolate + NADP+ <=> Folate + NADPH + H+ (R02236, EC 1.5.1.3). Catalysed by dihydrofolate reductase: folA.

## Other genes on the map
* lpdA (MSMEG_0903): dihydrolipoamide dehydrogenase [K00382; EC 1.8.1.4]
* MSMEG_1647
* MSMEG_1665
* MSMEG_2394
* gcvP (MSMEG_3642): glycine dehydrogenase [K00281; EC 1.4.4.2]
* gcvH (MSMEG_3648): glycine cleavage system H protein [K02437]
* MSMEG_5270
* MSMEG_5472

## Modules complete in this genome
* Glycine cleavage system (M00621)
